TGF-beta signaling pathway - Dendronephthya gigantea (soft corals)
KEGG pathway dgt04350
Organism: Dendronephthya gigantea (soft corals) (Eukaryotes > Animals > other Eumetazoa > Cnidarians)
Projected from a reference pathway through KEGG orthologs, so not all of it need apply to this organism.
Class: Environmental Information Processing > Signal transduction

Interactions and regulation (reference wiring, genes placed by orthology)
114532337 [BMP2]/114528420 [BMP6] activates 114523050 [BMPR1B]/114517531 [ACVR1].
114523050 [BMPR1B]/114517531 [ACVR1] activates 114521275 [SMAD1] by phosphorylation.
114523050 [BMPR1B]/114517531 [ACVR1] binds 114519640 [ACVR2A] and 114525543 [NEO1].
Fe3+ binds 114516563 [TF] group (114516563 [TF], 114516732 [TF], 114516734 [TF], 114516848 [TF]).
114529370 [RGMA] binds 114523050 [BMPR1B]/114517531 [ACVR1].
114521275 [SMAD1] activates 114525393 [SMAD4].
114533536 [GREM] inhibits 114532337 [BMP2]/114528420 [BMP6]/114528422 [BMP7].
114532337 [BMP2] activates 114523050 [BMPR1B]/114517531 [ACVR1].
114519303 [NOG] inhibits 114532337 [BMP2]/114528420 [BMP6]/114528422 [BMP7].
114523442 [ERK]/114523572 [ERK] inhibits 114521275 [SMAD1] and 114525388 [SMAD3].
114525388 [SMAD3] activates 114525393 [SMAD4].
114515812 [TMEM53]/114515813 [TMEM53]/114534411 [TMEM53] inhibits 114521275 [SMAD1].
114524144 [LEMD3] inhibits 114521275 [SMAD1] and 114525388 [SMAD3].
114525739 [TGFBR1]/114541822 [TGFBR1] activates 114525388 [SMAD3] by phosphorylation.
114526218 [MADHIP] dissociates from 114525388 [SMAD3].
The complex of 114525393 [SMAD4] + 114525388 [SMAD3] activates the complex of 114516644 [E2F4_5] + 114516480 [RBL1].
The complex of 114516644 [E2F4_5] + 114516480 [RBL1] represses expression of 114525473 [MYC]/114532128 [MYC]/114542420 [MYC].
The complex of 114527624 [SKP1] + 114517451 [CUL1] + 114530307 [RBX1] inhibits 114525388 [SMAD3].
114518417 [SKI] binds the complex of 114528823 [HDAC1_2]/114537685 [HDAC1_2] + 114525427 [SIN3A]/114541329 [SIN3A].
The complex of 114518417 [SKI] + 114528823 [HDAC1_2]/114537685 [HDAC1_2] + 114525427 [SIN3A]/114541329 [SIN3A] inhibits 114525393 [SMAD4].
114535248 [TGIF1] inhibits 114525388 [SMAD3].
114517531 [ACVR1] activates 114525388 [SMAD3] by phosphorylation.
114524484 [PPP2R1]/114520874 [PPP2C] activates 114523875 [RPS6KB] by dephosphorylation.

Genes
114519303: noggin-like [K04658]
114533536: gremlin-2-like [K23318]
114532337: bone morphogenetic protein 2-like [K21283]
114528420: bone morphogenetic protein 6-like [K16620]
114516563: serotransferrin-like isoform X1 [K14736]
114516732: serotransferrin-like [K14736]
114516734: serotransferrin-B-like [K14736]
114516848: serotransferrin-like [K14736]
114528422: bone morphogenetic protein 7-like [K16621]
114523099: uncharacterized protein LOC114523099 [K06825]
114523050: bone morphogenetic protein receptor type-1B-like [K13578; EC 2.7.11.30]
114517531: serine/threonine-protein kinase receptor R3-like [K04675; EC 2.7.11.30]
114519640: activin receptor type-2A-like [K04670; EC 2.7.11.30]
114525543: neogenin-like [K06766]
114529370: RGM domain family member B-like [K23096]
114525739: TGF-beta receptor type-1-like [K04674; EC 2.7.11.30]
114541822: TGF-beta receptor type-1-like [K04674; EC 2.7.11.30]
114521275: mothers against decapentaplegic homolog 1-like [K04676]
114525388: mothers against decapentaplegic homolog 3-like isoform X1 [K23605]
114525393: mothers against decapentaplegic homolog 4-like [K04501]
114526218: zinc finger FYVE domain-containing protein 16-like [K04679]
114530307: RING-box protein 1 [K03868; EC 2.3.2.32]
114517451: cullin-1-like [K03347]
114527624: S-phase kinase-associated protein 1 [K03094]
114523442: mitogen-activated protein kinase 1-like [K04371; EC 2.7.11.24]
114523572: mitogen-activated protein kinase 1-like [K04371; EC 2.7.11.24]
114515812: transmembrane protein 53-like [K28359]
114515813: transmembrane protein 53-like [K28359]
114534411: transmembrane protein 53-B-like [K28359]
114524144: inner nuclear membrane protein Man1-like [K19410]
114521664: ras-like GTP-binding protein rhoA [K04513]
114521845: ras-like GTP-binding protein Rho1 [K04513]
114521846: rho-related GTP-binding protein RhoA-B-like [K04513]
114533481: ras-like GTP-binding protein Rho1 [K04513]
114536492: GTP-binding protein rhoA-like [K04513]
114524484: serine/threonine-protein phosphatase 2A 65 kDa regulatory subunit A alpha isoform-like [K03456]
114520874: serine/threonine-protein phosphatase 2A catalytic subunit beta isoform [K04382; EC 3.1.3.16]
114523875: ribosomal protein S6 kinase beta-1-like [K04688; EC 2.7.11.1]
114516480: LOW QUALITY PROTEIN: retinoblastoma-like protein 2 [K04681]
114516644: transcription factor E2F4-like [K04682]
114524445: CREB-binding protein-like [K04498; EC 2.3.1.48]
114518417: ski oncogene-like [K26503]
114525427: paired amphipathic helix protein Sin3a-like [K11644]
114541329: paired amphipathic helix protein Sin3a-like [K11644]
114528823: probable histone deacetylase 1-B [K06067; EC 3.5.1.98]
114537685: probable histone deacetylase 1-B [K06067; EC 3.5.1.98]
114535248: homeobox protein TGIF2LX-like [K19383]
114525473: transcriptional regulator Myc-1-like [K04377]
114532128: transcriptional regulator Myc-A-like [K04377]
114542420: transcriptional regulator Myc-A-like [K04377]
